Actinobacillus pleuropneumoniae serovar 7 str. AP76

Carbohydrate-active enzymes of this genome, by CAZy family (locus or protein name [GenBank protein]).
Taxonomy ID: 537457
Lineage: cellular organisms; Bacteria; Pseudomonadati; Pseudomonadota; Gammaproteobacteria; Pasteurellales; Pasteurellaceae; Actinobacillus; Actinobacillus pleuropneumoniae; Actinobacillus pleuropneumoniae serovar 7
Glycoside Hydrolases (GH) in 16 proteins; GlycosylTransferases (GT) in 40 proteins; Carbohydrate Esterases (CE) in 3 proteins; Carbohydrate-Binding Modules (CBM) in 3 proteins

GH2 (1): APP7_1050 [ACE61702.1]
GH3 (1): APP7_1168 [ACE61820.1]
GH19 (1): APP7_0486 [ACE61138.1]
GH20 (1): APP7_1152 [ACE61804.1]
GH23 (3): APP7_0721 [ACE61373.1]; APP7_1417 [ACE62069.1]; APP7_1802 [ACE62454.1]
GH31 (1): APP7_1078 [ACE61730.1]
GH32 (1): APP7_2120 [ACE62772.1]
GH77 (1): APP7_1290 [ACE61942.1]
GH102 (1): APP7_0873 [ACE61525.1]
GH103 (1): APP7_0683 [ACE61335.1]
GHnc (1): APP7_1904 [ACE62556.1]
GT2 (9): APP7_0052 [ACE60704.1]; APP7_0443 [ACE61095.1]; APP7_1081 [ACE61733.1]; APP7_1082 [ACE61734.1]; APP7_1476 [ACE62128.1]; APP7_1477 [ACE62129.1]; APP7_1479 [ACE62131.1]; APP7_1894 [ACE62546.1]; APP7_2012 [ACE62664.1]
GT4 (2): UDP-Gal: sn-glycerol-3-phosphate α-galactosyltransferase (Cps7D;APP7_1639) [ACE62291.1]; elongating UDP-Glc:α-1,6-glucosyltransferase (a6GlcT; APP7_1696) [ACE62348.1]
GT5 (1): APP7_0354 [ACE61006.1]
GT9 (5): APP7_0188 [ACE60840.1]; APP7_0445 [ACE61097.1]; APP7_1035 [ACE61687.1]; APP7_1536 [ACE62188.1]; APP7_1537 [ACE62189.1]
GT19 (1): APP7_0007 [ACE60659.1]
GT25 (4): APP7_1036 [ACE61688.1]; APP7_1084 [ACE61736.1]; APP7_1176 (fragment) [ACE61828.1]; APP7_1177 (fragment) [ACE61829.1]
GT26 (1): APP7_1605 [ACE62257.1]
GT28 (1): APP7_0018 [ACE60670.1]
GT30 (1): APP7_1190 [ACE61842.1]
GT32 (1): APP7_1953 [ACE62605.1]
GT35 (2): APP7_0355 [ACE61007.1]; APP7_1282 [ACE61934.1]
GT41 (1): APP7_1697 [ACE62349.1]
GT51 (3): APP7_0198 [ACE60850.1]; APP7_0554 [ACE61206.1]; APP7_1909 [ACE62561.1]
GT56 (1): APP7_1607 [ACE62259.1]
GT107+GT107 (1): APP7_1756 (KpsC) [ACE62408.1]
GT119 (2): APP7_0017 (FtsW) [ACE60669.1]; APP7_1660 (MrdB) [ACE62312.1]
GT120 (1): APP7_1606 [ACE62258.1]
GT121 (1): APP7_1189 [ACE61841.1]
GT129 (1): APP7_1083 [ACE61735.1]
GTnc (1): APP7_1037 [ACE61689.1]
CE4+GH153 (1): APP7_2011 [ACE62663.1]
CE9 (1): APP7_1841 [ACE62493.1]
CE11 (1): APP7_0024 [ACE60676.1]
CBM13 (1): APP7_2036 [ACE62688.1]
CBM48+GH13 (2): APP7_0351 [ACE61003.1]; APP7_0352 [ACE61004.1]